Organism: Beta vulgaris
Source: MapMan bin assignment (PLAZA 5.0)

Genes assigned to this bin (1):
- EL10Ac2g03624

MapMan bin: Protein homeostasis > ubiquitin-proteasome system > 26S proteasome > 19S regulatory particle > non-ATPase components > regulatory component RPN13
Identifier: 19.2.5.2.2.12
Parent bin: Protein homeostasis > ubiquitin-proteasome system > 26S proteasome > 19S regulatory particle > non-ATPase components
